Carbohydrate-active enzymes of one genome, by CAZy family (locus or protein name [GenBank protein]).
Glycoside Hydrolases (GH) in 19 proteins; GlycosylTransferases (GT) in 32 proteins; Carbohydrate Esterases (CE) in 3 proteins; Carbohydrate-Binding Modules (CBM) in 2 proteins

GH3 (1): BSS2_I0860 [AHN46516.1]
GH23 (3): BSS2_I1403 [AHN47058.1]; BSS2_I0625 [AHN46281.1]; BSS2_I0066 [AHN45735.1]
GH25 (2): BSS2_I1407 [AHN47062.1]; BSS2_II0463 [AHN48226.1]
GH26 (1): BSS2_II0522 [AHN48285.1]
GH102 (1): BSS2_I2009 [AHN47656.1]
GH103 (3): BSS2_I0030 [AHN45699.1]; BSS2_II0069 [AHN47834.1]; BSS2_I1769 [AHN47418.1]
GH108 (2): BSS2_I0838 [AHN46494.1]; BSS2_I0958 (probable fragment) [AHN46615.1]
GH140 (1): BSS2_II0413 [AHN48176.1]
GHnc (3): BSS2_II1080 [AHN48840.1]; BSS2_I1173 [AHN46830.1]; BSS2_II0068 [AHN47833.1]
GT2 (7): BSS2_II0129 [AHN47893.1]; BSS2_II0519 [AHN48282.1]; BSS2_II0406 [AHN48169.1]; BSS2_I0292 [AHN45954.1]; BSS2_II0103 [AHN47867.1]; BSS2_I0914 [AHN46571.1]; BSS2_II0409 [AHN48172.1]
GT4 (7): BSS2_II0411 [AHN48174.1]; BSS2_I0517 [AHN46173.1]; BSS2_I1461 (LpcC) [AHN47116.1]; BSS2_II0401 [AHN48164.1]; BSS2_I0956 [AHN46613.1]; BSS2_II0402 [AHN48165.1]; BSS2_I0524 [AHN46180.1]
GT19 (1): BSS2_I1118 (LpxB) [AHN46775.1]
GT25 (2): BSS2_I1557 [AHN47211.1]; BSS2_I0317 [AHN45979.1]
GT25+GT121 (1): BSS2_I0597 [AHN46253.1]
GT26 (1): BSS2_II0100 [AHN47864.1]
GT28 (1): BSS2_I1391 (MurG) [AHN47046.1]
GT30 (1): BSS2_II0203 (KdtA) [AHN47967.1]
GT32 (1): BSS2_I1082 [AHN46739.1]
GT51 (4): BSS2_I1720 (MtgA) [AHN47369.1]; BSS2_I0897 [AHN46553.1]; BSS2_I0567 [AHN46223.1]; BSS2_I0115 [AHN45784.1]
GT83 (1): BSS2_II0131 [AHN47895.1]
GT84+GH189+GH94 (1): BSS2_I0109 [AHN45778.1]
GT119 (1): BSS2_I1392 (FtsW) [AHN47047.1]
GTnc (2): BSS2_I0955 [AHN46612.1]; BSS2_I0381 [AHN46043.1]
CE4 (1): BSS2_I0341 [AHN46003.1]
CE9 (1): BSS2_II0863 (NagA) [AHN48625.1]
CE11 (1): BSS2_I1384 (LpxC) [AHN47039.1]
CBM50 (2): BSS2_I0431 [AHN46093.1]; BSS2_I0869 [AHN46525.1]

Name of this entry: Brucella suis bv. 1 str. S2.